Afu_draft (panAsp-GEM): Selenocompound metabolism
Organism: Aspergillus fumigatus
8 reactions and 7 genes.
The model file names no subsystems; reactions are grouped by the subsystem or pathway that their identifiers have in BiGG, VMH, KEGG or MetaCyc, so a group may be only a fragment of its pathway.

1. ATP:selenate adenylyltransferase (R2435), EC 2.7.7.4
   ATP + selenate ⇌ diphosphate + adenosine 5'-phosphoselenate  (cytoplasm)
   Genes: cluster_4961

2. O-phosphorylhomoserine:selenocysteine Se-(3-amino-3-carboxypropyl)transferase; O-phosphorylhomoserine phosphate-lyase (adding selenocysteine) (R2441), EC 2.5.1.48
   selenocysteine + O-Phosphorylhomoserine ⇌ phosphate + L-selenocystathionine  (nucleus)
   Genes: cluster_4523

3. O-phosphorylhomoserine:selenocysteine Se-(3-amino-3-carboxypropyl)transferase; O-phosphorylhomoserine phosphate-lyase (adding selenocysteine) (R2442), EC 2.5.1.48
   selenocysteine + O-Phosphorylhomoserine ⇌ phosphate + L-selenocystathionine  (cytoplasm)
   Genes: cluster_4523

4. 5-methyltetrahydropteroyltri-L-glutamate:L-selenohomocysteine Se-methyltransferase (R2447), EC 2.1.1.13, 2.1.1.14
   selenohomocysteine + 5-methyltetrahydropteroyltri-L-glutamate ⇌ selenomethionine + tetrahydropteroyltri-L-glutamate  (cytoplasm)
   Genes: cluster_2444

5. Selenomethionine methanethiol-lyase (deaminating) (R2432), EC 4.4.1.1, 4.4.1.11
   H2O + selenomethionine ⇌ 2-oxobutanoate + NH3 + Methaneselenol  (cytoplasm)
   Genes: cluster_8818

6. Se-methyl-L-selenocysteine methaneselenol-lyase (deaminating; pyruvate-forming) (R2448), EC 4.4.1.1, 4.4.1.13
   H2O + selenomethylselenocysteine ⇌ pyruvate + NH3 + Methaneselenol  (cytoplasm)
   Genes: cluster_2899 or cluster_384 or cluster_8818

7. methaneselenol:NADP+ oxidoreductase (R2449), EC 1.8.1.9
   2 NADPH + Methylselenic acid ⇌ 2 NADP(+) + 2 H2O + Methaneselenol  (cytoplasm)
   Genes: cluster_9332

8. hydrogen selenide:NADP+ oxidoreductase (R2429), EC 1.8.1.9
   3 NADP(+) + 3 H2O + hydrogen selenide ⇌ 3 NADPH + Selenite  (cytoplasm)
   Genes: cluster_9332